Organism: Candidatus Aquirickettsiella gammari. Proteins placed by automatic annotation (unreviewed entries).

Sub-pathway: lipid IV(A) from (3R)-3-hydroxytetradecanoyl-[acyl-carrier-protein] and UDP-N-acetyl-alpha-D-glucosamine
Step 1 of 6: acyl-[acyl-carrier-protein]--UDP-N-acetylglucosamine O-acyltransferase (EC 2.3.1.129). Genes: lpxA (CFE62_005915, A0A370CI30)
  a (3R)-hydroxyacyl-[ACP] + UDP-N-acetyl-alpha-D-glucosamine = a UDP-3-O-[(3R)-3-hydroxyacyl]-N-acetyl-alpha-D-glucosamine + holo-[ACP] [RHEA:67812]
Step 2 of 6: UDP-3-O-acyl-N-acetylglucosamine deacetylase (EC 3.5.1.108). Genes: lpxC (CFE62_002880, A0A370CJG2)
  a UDP-3-O-[(3R)-3-hydroxyacyl]-N-acetyl-alpha-D-glucosamine + H2O = a UDP-3-O-[(3R)-3-hydroxyacyl]-alpha-D-glucosamine + acetate [RHEA:67816]
Step 4 of 6: UDP-2,3-diacylglucosamine diphosphatase (EC 3.6.1.54). Genes: lpxH (CFE62_002215, A0A370CIZ7)
  UDP-2-N,3-O-bis[(3R)-3-hydroxytetradecanoyl]-alpha-D-glucosamine + H2O = 2-N,3-O-bis[(3R)-3-hydroxytetradecanoyl]-alpha-D-glucosaminyl 1-phosphate + UMP + 2 H(+) [RHEA:25213]
Step 6 of 6: tetraacyldisaccharide 4'-kinase (EC 2.7.1.130). Genes: lpxK (CFE62_006650, A0A370CH58)
  a lipid A disaccharide + ATP = a lipid IVA + ADP + H(+) [RHEA:67840]

Pathway: lipid IV(A) biosynthesis (glycolipid biosynthesis) in Candidatus Aquirickettsiella gammari.
